TSLP
Organism: Bos taurus

Receptors in cell-cell communication lists:
IL7R: listed by ConnectomeDB2025; inferred from the human pair; PMID 11418668
LOC529792: listed by ConnectomeDB2025; inferred from the human pair; PMID 22915648